Pathway: ECM-receptor interaction - Nanorana parkeri (Xizang Plateau frog)
KEGG pathway npr04512
Organism: Nanorana parkeri (Xizang Plateau frog) (Eukaryotes > Animals > Amphibians > Anura)
The steps and any description are KEGG's general ones. This genome's genes are matched to them by orthology.
Class: Environmental Information Processing > Signaling molecules and interaction

The extracellular matrix (ECM) consists of a complex mixture of structural and functional macromolecules and serves an important role in tissue and organ morphogenesis and in the maintenance of cell and tissue structure and function. Specific interactions between cells and the ECM are mediated by transmembrane molecules, mainly integrins and perhaps also proteoglycans, CD36, or other cell-surface-associated components. These interactions lead to a direct or indirect control of cellular activities such as adhesion, migration, differentiation, proliferation, and apoptosis. In addition, integrins function as mechanoreceptors and provide a force-transmitting physical link between the ECM and the cytoskeleton. Integrins are a family of glycosylated, heterodimeric transmembrane adhesion receptors that consist of noncovalently bound alpha- and beta-subunits.

[Interactions and regulation (reference wiring, genes placed by orthology)]
- COL1A2 group (COL1A2, COL1A1, COL2A1, COL4A1, COL4A2, COL4A6, COL4A5, COL6A1, COL6A6, COL6A3, COL6A2, COL9A3, COL9A1, COL9A2, 108792064 [COL6A]) activates the complex of ITGB1 + ITGA1.
- LAMC1 group (LAMC1, LAMB1, LAMA1, LAMA2, LAMA5, LAMA3, LAMB2, LAMB3, LAMC2, 108797114 [LAMA4], 108804386 [LAMB2], 108803213 [LAMB4], 108802173 [LAMB4]) activates the complex of ITGB1 + ITGA1.
- COL1A2 group activates the complex of ITGA2 + ITGB1.
- LAMC1 group activates the complex of ITGA2 + ITGB1.
- FN1 activates the complex of ITGA8 + ITGB1.
- VTN activates the complex of ITGA8 + ITGB1.
- TNXB group (TNXB, TNC, 108786287 [TN], 108786298 [TN]) activates the complex of ITGA8 + ITGB1.
- The complex of NPNT + FREM2/FREM1/108784902 [FREM1_2] + FRAS1 activates the complex of ITGA8 + ITGB1.
- VTN activates the complex of ITGAV + ITGB3.
- FN1 activates the complex of ITGAV + ITGB3.
- VWF activates the complex of ITGAV + ITGB3.
- COL1A2 group activates CD44.
- CD44 is linked to Hyaluronic acid via Hyaluronic acid.
- FN1 activates CD44.
- LAMC1 group activates CD44.
- COL1A2 group activates 108800902 [SDC1]/108799664 [SDC4].
- FN1 activates 108800902 [SDC1]/108799664 [SDC4].
- CHAD activates the complex of ITGA2 + ITGB1.
- LAMC1 group activates the complex of ITGA3 + ITGB1.
- RELN/108795226 [RELN] activates the complex of ITGA3 + ITGB1.
- THBS1 group (THBS1, THBS3, THBS2, THBS4, 108796348 [THBS2S]) activates the complex of ITGA3 + ITGB1.
- COL1A2 group activates the complex of ITGA3 + ITGB1.
- TNXB group activates the complex of ITGA9/108800102 [ITGA9] + ITGB1.
- COL1A2 group activates the complex of ITGA9/108800102 [ITGA9] + ITGB1.
- LAMC1 group activates the complex of ITGA9/108800102 [ITGA9] + ITGB1.
- TNXB group activates the complex of ITGAV + ITGB3.
- THBS1 group activates the complex of ITGAV + ITGB3.
- VTN activates the complex of 108785975 [ITGA2B]/108785976 [ITGA2B] + ITGB3.
- FN1 activates the complex of 108785975 [ITGA2B]/108785976 [ITGA2B] + ITGB3.
- VWF activates the complex of 108785975 [ITGA2B]/108785976 [ITGA2B] + ITGB3.
- THBS1 group activates the complex of 108785975 [ITGA2B]/108785976 [ITGA2B] + ITGB3.
- THBS1 group activates 108800902 [SDC1]/108799664 [SDC4].
- TNXB group activates 108800902 [SDC1]/108799664 [SDC4].
- LAMC1 group activates SV2B/SV2A/SV2C.
- FN1 activates the complex of ITGA3 + ITGB1.
- FN1 activates the complex of ITGA4 + ITGB1.
- COL1A2 group activates the complex of ITGA10 + ITGB1.
- COL1A2 group activates the complex of ITGA11 + ITGB1.
- FN1 activates the complex of ITGAV + ITGB1.
- VTN activates the complex of ITGAV + ITGB5.
- FN1 activates the complex of ITGB6 + ITGAV.
- THBS1 group activates CD36.
- VWF activates the complex of 108787575 [GP9]/108787576 [GP9] + GP1BB + 108795717 [GP5].
- FN1 activates the complex of ITGA5 + ITGB1.
- LAMC1 group activates the complex of ITGA6 + ITGB1.
- VTN activates the complex of ITGAV + ITGB1.
- TNXB group activates the complex of ITGB6 + ITGAV.
- COL1A2 group activates the complex of ITGB8 + ITGAV.
- FN1 activates the complex of ITGB8 + ITGAV.
- LAMC1 group activates the complex of ITGB8 + ITGAV.
- LAMC1 group activates DAG1.
- AGRN activates DAG1.
- HSPG2 activates DAG1.
- LAMC1 group activates the complex of ITGA7 + ITGB1.
- FN1 activates the complex of ITGA4 + ITGB7.
- VTN activates the complex of ITGB8 + ITGAV.
- LAMC1 group activates the complex of ITGB4 + ITGA6.
- HMMR is linked to Hyaluronic acid via Hyaluronic acid.

[Genes]
- COL1A2 (108790501): collagen alpha-2(I) chain [K06236]
- COL1A1 (108784001): collagen alpha-1(I) chain [K06236]
- COL2A1 (108800103): collagen alpha-1(II) chain [K19719]
- COL4A1 (108787443): collagen alpha-1(IV) chain [K06237]
- COL4A2 (108787444): collagen alpha-2(IV) chain [K06237]
- COL4A6 (108788810): collagen alpha-6(IV) chain [K06237]
- COL4A5 (108788813): collagen alpha-5(IV) chain isoform X1 [K06237]
- COL6A1 (108788853): collagen alpha-1(VI) chain isoform X1 [K06238]
- COL6A6 (108795802): collagen alpha-6(VI) chain [K06238]
- COL6A3 (108789838): collagen alpha-3(VI) chain [K06238]
- 108792064: collagen alpha-6(VI) chain-like [K06238]
- COL6A2 (108801821): collagen alpha-2(VI) chain isoform X1 [K06238]
- COL9A3 (108789516): collagen alpha-3(IX) chain [K08131]
- COL9A1 (108793880): collagen alpha-1(IX) chain [K08131]
- COL9A2 (108804851): collagen alpha-2(IX) chain [K08131]
- LAMA1 (108784886): laminin subunit alpha-1 [K05637]
- LAMA2 (108786894): laminin subunit alpha-2 [K05637]
- LAMA5 (108789987): laminin subunit alpha-5 [K06240]
- LAMA3 (108795478): laminin subunit alpha-3 [K06240]
- 108797114: laminin, alpha 4 [K06241]
- LAMB1 (108802662): laminin subunit beta-1 [K05636]
- LAMB2 (108804387): laminin subunit beta-2 [K06243]
- 108804386: laminin, beta 2 [K06243]
- LAMB3 (108792087): laminin subunit beta-3 [K06244]
- 108803213: laminin, beta 4 [K06245]
- 108802173: laminin, beta 4 [K06245]
- LAMC1 (108803355): laminin subunit gamma-1 [K05635]
- LAMC2 (108803366): laminin subunit gamma-2 [K06246]
- CHAD (108796401): chondroadherin [K06248]
- 108795226: reelin [K06249; EC 3.4.21.-]
- RELN (108790212): LOW QUALITY PROTEIN: reelin [K06249; EC 3.4.21.-]
- THBS1 (108796832): thrombospondin-1 [K16857]
- THBS3 (108794774): thrombospondin-3 [K04659]
- THBS2 (108789855): thrombospondin-2 [K04659]
- 108796348: cartilage oligomeric matrix protein-like [K04659]
- THBS4 (108797516): thrombospondin-4 [K04659]
- FN1 (108789839): fibronectin isoform X1 [K05717]
- VTN (108787538): vitronectin [K06251]
- TNXB (108786512): tenascin-X [K06252]
- 108786287: tenascin-N-like [K06252]
- 108786298: tenascin-R-like [K06252]
- TNC (108805020): tenascin [K06252]
- NPNT (108785430): nephronectin isoform X1 [K06824]
- FRAS1 (108788173): extracellular matrix protein FRAS1 [K23379]
- FREM2 (108790000): FRAS1-related extracellular matrix protein 2 [K23380]
- 108784902: FRAS1-related extracellular matrix protein 1-like [K23380]
- FREM1 (108787048): FRAS1-related extracellular matrix protein 1 [K23380]
- VWF (108792025): von Willebrand factor [K03900]
- AGRN (108792691): agrin [K06254]
- HSPG2 (108802213): basement membrane-specific heparan sulfate proteoglycan core protein [K06255]
- ITGA1 (108792940): integrin alpha-1 [K06480]
- ITGA2 (108799979): LOW QUALITY PROTEIN: integrin alpha-2 [K06481]
- 108785975: integrin alpha-IIb-like [K06476]
- 108785976: integrin alpha-IIb-like [K06476]
- ITGA3 (108784022): integrin alpha-3 [K06482]
- ITGA4 (108789472): integrin alpha-4 [K06483]
- ITGA5 (108797346): integrin alpha-5 [K06484]
- ITGA6 (108800541): integrin alpha-6 [K06485]
- ITGA7 (108796489): integrin alpha-7 [K06583]
- ITGA8 (108795077): integrin alpha-8 [K06584]
- ITGA9 (108788067): integrin alpha-9 [K06585]
- 108800102: integrin alpha 9 [K06585]
- ITGA10 (108798333): integrin alpha-10 [K06586]
- ITGA11 (108784111): integrin alpha-11 [K06587]
- ITGAV (108794469): integrin alpha-V isoform X1 [K06487]
- ITGB1 (108792462): integrin beta-1 [K05719]
- ITGB3 (108797421): integrin beta-3 [K06493]
- ITGB4 (108791154): integrin beta-4 isoform X1 [K06525]
- ITGB5 (108791265): LOW QUALITY PROTEIN: integrin beta-5 [K06588]
- ITGB6 (108799786): integrin beta-6 [K06589]
- ITGB7 (108786823): integrin beta-7 [K06590]
- ITGB8 (108804525): integrin beta-8 [K06591]
- CD44 (108787817): CD44 antigen [K06256]
- 108800902: protein eyes shut-like [K06257]
- 108799664: syndecan 4-B-like [K16338]
- SV2B (108796137): synaptic vesicle glycoprotein 2B [K06258]
- SV2A (108802146): synaptic vesicle glycoprotein 2A [K06258]
- SV2C (108795381): synaptic vesicle glycoprotein 2C [K06258]
- CD36 (108792726): platelet glycoprotein 4 [K06259]
- 108795717: platelet glycoprotein V-like [K06260]
- GP1BB (108787422): platelet glycoprotein Ib beta chain [K06262]
- 108787575: platelet glycoprotein IX-like [K06263]
- 108787576: platelet glycoprotein IX-like [K06263]
- DAG1 (108803084): dystroglycan [K06265]
- HMMR (108799454): hyaluronan mediated motility receptor [K06267]

[Compounds on the reference map, across all species]
Hyaluronic acid

[Related pathways]
- Focal adhesion
